L-lysine degradation via saccharopine pathway in Molossus molossus

Class: Amino-acid degradation. Proteins placed by automatic annotation (unreviewed entries).

Sub-pathway: glutaryl-CoA from L-lysine
Step 1 of 6: saccharopine dehydrogenase (NAD(+), L-glutamate-forming) (EC 1.5.1.9); saccharopine dehydrogenase (NADP(+), L-lysine-forming) (EC 1.5.1.8). Genes: HJG59_000024 (A0A7J8H8Y9)
  L-saccharopine + NAD(+) + H2O = (S)-2-amino-6-oxohexanoate + L-glutamate + NADH + H(+) [RHEA:24520]
  L-saccharopine + NADP(+) + H2O = L-lysine + 2-oxoglutarate + NADPH + H(+) [RHEA:19373]
Step 6 of 6: dihydrolipoyllysine-residue succinyltransferase (EC 2.3.1.61). Genes: HJG59_003943 (A0A7J8JSR8)
  N(6)-[(R)-dihydrolipoyl]-L-lysyl-[protein] + succinyl-CoA = N(6)-[(R)-S(8)-succinyldihydrolipoyl]-L-lysyl-[protein] + CoA [RHEA:15213]
